Organism: Amborella trichopoda
Source: MapMan bin assignment (PLAZA 5.0)

Genes assigned to this bin (1):
- ATR0691G218

MapMan bin: Chromatin organisation > histone chaperone activities > histone chaperone (ASF1)
Identifier: 12.2.4
Parent bin: Chromatin organisation > histone chaperone activities
